Isopentenyl diphosphate biosynthesis via DXP pathway in Bradyrhizobium niftali

Class: Isoprenoid biosynthesis. Proteins placed by automatic annotation (unreviewed entries).

Sub-pathway: isopentenyl diphosphate from 1-deoxy-D-xylulose 5-phosphate
Step 1 of 6: 1-deoxy-D-xylulose-5-phosphate reductoisomerase (EC 1.1.1.267). Genes: dxr (E4K65_22090, A0A4Y9LTU3)
  2-C-methyl-D-erythritol 4-phosphate + NADP(+) = 1-deoxy-D-xylulose 5-phosphate + NADPH + H(+) [RHEA:13717]
Step 3 of 6: 4-(cytidine 5'-diphospho)-2-C-methyl-D-erythritol kinase (EC 2.7.1.148). Genes: ispE (E4K65_44740, A0A4Y9KZY5)
  4-CDP-2-C-methyl-D-erythritol + ATP = 4-CDP-2-C-methyl-D-erythritol 2-phosphate + ADP + H(+) [RHEA:18437]
Step 4 of 6: 2-C-methyl-D-erythritol 2,4-cyclodiphosphate synthase (EC 4.6.1.12); 2-C-methyl-D-erythritol 4-phosphate cytidylyltransferase (EC 2.7.7.60). Genes: ispDF (E4K65_08470, A0A4Y9M559)
  4-CDP-2-C-methyl-D-erythritol 2-phosphate = 2-C-methyl-D-erythritol 2,4-cyclic diphosphate + CMP [RHEA:23864]
  2-C-methyl-D-erythritol 4-phosphate + CTP + H(+) = 4-CDP-2-C-methyl-D-erythritol + diphosphate [RHEA:13429]
Step 5 of 6: (E)-4-hydroxy-3-methylbut-2-enyl-diphosphate synthase (flavodoxin) (EC 1.17.7.3). Genes: ispG (E4K65_16250, A0A4Y9LWP1)
  (2E)-4-hydroxy-3-methylbut-2-enyl diphosphate + oxidized [flavodoxin] + H2O + 2 H(+) = 2-C-methyl-D-erythritol 2,4-cyclic diphosphate + reduced [flavodoxin] [RHEA:43604]
Step 6 of 6: 4-hydroxy-3-methylbut-2-enyl diphosphate reductase (EC 1.17.7.4). Genes: ispH (E4K65_33030, A0A4Y9LJ05), ispH (E4K65_00820, A0A4Y9M879)
  dimethylallyl diphosphate + 2 oxidized [2Fe-2S]-[ferredoxin] + H2O = (2E)-4-hydroxy-3-methylbut-2-enyl diphosphate + 2 reduced [2Fe-2S]-[ferredoxin] + 2 H(+) [RHEA:24825]
  isopentenyl diphosphate + 2 oxidized [2Fe-2S]-[ferredoxin] + H2O = (2E)-4-hydroxy-3-methylbut-2-enyl diphosphate + 2 reduced [2Fe-2S]-[ferredoxin] + 2 H(+) [RHEA:24488]
